Organism: Nitratidesulfovibrio vulgaris str. Hildenborough. Proteins placed by automatic annotation (unreviewed entries).

Sub-pathway: (S)-malate from isocitrate
Step 2 of 2: malate synthase (EC 2.3.3.9). Genes: glcB (DVU_0701, Q72E78)
  glyoxylate + acetyl-CoA + H2O = (S)-malate + CoA + H(+) [RHEA:18181]

Pathway: glyoxylate cycle (carbohydrate metabolism) in Nitratidesulfovibrio vulgaris str. Hildenborough.
